# C5-Branched dibasic acid metabolism - Halocella sp. SP3-1
KEGG pathway hals00660
Organism: Halocella sp. SP3-1 (Prokaryotes > Bacteria > Clostridia > Halocella)
Genes are placed on KEGG's reference pathway by orthology. The organism may not use every step.
Class: Metabolism > Carbohydrate metabolism

## Isoleucine biosynthesis, pyruvate => 2-oxobutanoate (module M00535, partly present)
Step 1: Pyruvate => (R)-2-Methylmalate. Reaction R07399. No gene is listed for this step.
Step 2: (R)-2-Methylmalate <=> 2-Methylmaleate. (R)-2-Methylmalate <=> 2-Methylmaleate + H2O (R03896, EC 4.2.1.35). Catalysed by 3-isopropylmalate/(R)-2-methylmalate dehydratase large subunit: leuC (D7D81_00245); 3-isopropylmalate/(R)-2-methylmalate dehydratase small subunit: leuD (D7D81_00240).
Step 3: 2-Methylmaleate <=> D-erythro-3-Methylmalate. 2-Methylmaleate + H2O <=> D-erythro-3-Methylmalate (R03898, EC 4.2.1.35). Catalysed by 3-isopropylmalate/(R)-2-methylmalate dehydratase large subunit: leuC; 3-isopropylmalate/(R)-2-methylmalate dehydratase small subunit: leuD.
Step 4: D-erythro-3-Methylmalate <=> 2-Oxobutanoate. 2-Oxobutanoate + CO2 + NADH + H+ <=> D-erythro-3-Methylmalate + NAD+ (R00994, EC 1.1.1.85). Catalysed by 3-isopropylmalate dehydrogenase: D7D81_00235.

## Further reactions
Pyruvate => (S)-2-Acetolactate. (S)-2-Acetolactate + CO2 <=> 2 Pyruvate (R00226, EC 2.2.1.6). Catalysed by acetolactate synthase I/II/III large subunit: ilvB (D7D81_00265), ilvB (D7D81_03575); acetolactate synthase I/III small subunit: ilvN (D7D81_00260).
L-threo-3-Methylaspartate <=> L-Glutamate (R00262, EC 5.4.99.1). Catalysed by methylaspartate mutase sigma subunit: D7D81_15610; methylaspartate mutase epsilon subunit: D7D81_15600.
L-threo-3-Methylaspartate => Mesaconate. L-threo-3-Methylaspartate <=> Mesaconate + Ammonia (R03696, EC 4.3.1.2). Catalysed by methylaspartate ammonia-lyase: D7D81_15595.
